IMP biosynthesis via de novo pathway in Corynebacterium phocae

Class: Purine metabolism. Proteins placed by automatic annotation (unreviewed entries).

Sub-pathway: IMP from 5-formamido-1-(5-phospho-D-ribosyl)imidazole-4-carboxamide
Step 1 of 1: IMP cyclohydrolase (EC 3.5.4.10); phosphoribosylaminoimidazolecarboxamide formyltransferase (EC 2.1.2.3). Genes: purH (CPHO_08855, A0A1L7D497)
  IMP + H2O = 5-formamido-1-(5-phospho-D-ribosyl)imidazole-4-carboxamide [RHEA:18445]
  (6R)-10-formyltetrahydrofolate + 5-amino-1-(5-phospho-beta-D-ribosyl)imidazole-4-carboxamide = 5-formamido-1-(5-phospho-D-ribosyl)imidazole-4-carboxamide + (6S)-5,6,7,8-tetrahydrofolate [RHEA:22192]

Sub-pathway: N(1)-(5-phospho-D-ribosyl)glycinamide from 5-phospho-alpha-D-ribose 1-diphosphate
Step 1 of 2: amidophosphoribosyltransferase (EC 2.4.2.14). Genes: purF (CPHO_02460, A0A1L7D1C3)
  5-phospho-beta-D-ribosylamine + L-glutamate + diphosphate = 5-phospho-alpha-D-ribose 1-diphosphate + L-glutamine + H2O [RHEA:14905]
Step 2 of 2: phosphoribosylamine--glycine ligase (EC 6.3.4.13). Genes: purD (CPHO_02340, A0A1L7D1F7)
  5-phospho-beta-D-ribosylamine + glycine + ATP = N(1)-(5-phospho-beta-D-ribosyl)glycinamide + ADP + phosphate + H(+) [RHEA:17453]

Sub-pathway: N(2)-formyl-N(1)-(5-phospho-D-ribosyl)glycinamide from N(1)-(5-phospho-D-ribosyl)glycinamide (10-formyl THF route)
Step 1 of 1: phosphoribosylglycinamide formyltransferase 1 (EC 2.1.2.2). Genes: purN (CPHO_08860, A0A1L7D4D4)
  N(1)-(5-phospho-beta-D-ribosyl)glycinamide + (6R)-10-formyltetrahydrofolate = N(2)-formyl-N(1)-(5-phospho-beta-D-ribosyl)glycinamide + (6S)-5,6,7,8-tetrahydrofolate + H(+) [RHEA:15053]

Sub-pathway: 5-amino-1-(5-phospho-D-ribosyl)imidazole from N(2)-formyl-N(1)-(5-phospho-D-ribosyl)glycinamide
Step 1 of 2: phosphoribosylformylglycinamidine synthase (EC 6.3.5.3). Genes: purS (CPHO_02425, A0A1L7D1I3), purL (CPHO_02435, A0A1L7D1Q1)
  N(2)-formyl-N(1)-(5-phospho-beta-D-ribosyl)glycinamide + L-glutamine + ATP + H2O = 2-formamido-N(1)-(5-O-phospho-beta-D-ribosyl)acetamidine + L-glutamate + ADP + phosphate + H(+) [RHEA:17129]
Step 1 of 2: phosphoribosylformylglycinamidine synthase (EC 6.3.5.3); glutaminase (EC 3.5.1.2). Genes: purQ (CPHO_02430, A0A1L7D1W4)
  N(2)-formyl-N(1)-(5-phospho-beta-D-ribosyl)glycinamide + L-glutamine + ATP + H2O = 2-formamido-N(1)-(5-O-phospho-beta-D-ribosyl)acetamidine + L-glutamate + ADP + phosphate + H(+) [RHEA:17129]
  L-glutamine + H2O = L-glutamate + NH4(+) [RHEA:15889]
Step 2 of 2: phosphoribosylformylglycinamidine cyclo-ligase (EC 6.3.3.1). Genes: purM (CPHO_02465, A0A1L7D1K2)
  2-formamido-N(1)-(5-O-phospho-beta-D-ribosyl)acetamidine + ATP = 5-amino-1-(5-phospho-beta-D-ribosyl)imidazole + ADP + phosphate + H(+) [RHEA:23032]

Sub-pathway: 5-amino-1-(5-phospho-D-ribosyl)imidazole-4-carboxylate from 5-amino-1-(5-phospho-D-ribosyl)imidazole (N5-CAIR route)
Step 1 of 2: 5-(carboxyamino)imidazole ribonucleotide synthase (EC 6.3.4.18). Genes: purK (CPHO_09725, A0A1L7D5B4)
  5-amino-1-(5-phospho-beta-D-ribosyl)imidazole + hydrogencarbonate + ATP = 5-carboxyamino-1-(5-phospho-D-ribosyl)imidazole + ADP + phosphate + 2 H(+) [RHEA:19317]
Step 2 of 2: 5-(carboxyamino)imidazole ribonucleotide mutase (EC 5.4.99.18). Genes: purE (CPHO_09720, A0A1L7D505)
  5-carboxyamino-1-(5-phospho-D-ribosyl)imidazole + H(+) = 5-amino-1-(5-phospho-D-ribosyl)imidazole-4-carboxylate [RHEA:13193]

Sub-pathway: 5-amino-1-(5-phospho-D-ribosyl)imidazole-4-carboxamide from 5-amino-1-(5-phospho-D-ribosyl)imidazole-4-carboxylate
Step 1 of 2: phosphoribosylaminoimidazolesuccinocarboxamide synthase (EC 6.3.2.6). Genes: purC (CPHO_02360, A0A1L7D1P1)
  5-amino-1-(5-phospho-D-ribosyl)imidazole-4-carboxylate + L-aspartate + ATP = (2S)-2-[5-amino-1-(5-phospho-beta-D-ribosyl)imidazole-4-carboxamido]succinate + ADP + phosphate + 2 H(+) [RHEA:22628]
Step 2 of 2: adenylosuccinate lyase (EC 4.3.2.2). Genes: CPHO_02350 (A0A1L7D1H3)
  N(6)-(1,2-dicarboxyethyl)-AMP = fumarate + AMP [RHEA:16853]
  (2S)-2-[5-amino-1-(5-phospho-beta-D-ribosyl)imidazole-4-carboxamido]succinate = 5-amino-1-(5-phospho-beta-D-ribosyl)imidazole-4-carboxamide + fumarate [RHEA:23920]
